One subsystem of AGORA2 Peptoniphilus grossensis 35 6 1, a genome-scale metabolic model of Peptoniphilus grossensis 35 6 1, version 2.01: 15 reactions and 13 genes.
Reactions are grouped by the subsystem they have in other AGORA2 strains.

reaction | equation | compartment | EC | gene rule | PMID
alcohol dehydrogenase (ethanol) | Ethanol + NAD+ <-> Acetaldehyde + H+ + NADH | cytoplasm | 1.1.1.1, 1.1.1.71 | BIV18_RS06050 | -
Enolase | D-Glycerate 2-phosphate <-> H2O + Phosphoenolpyruvate | cytoplasm | 4.2.1.11 | BIV18_RS08980 | -
Pyruvate Kinase | ADP + H+ + Phosphoenolpyruvate -> ATP + Pyruvate | cytoplasm | 2.7.1.40 | BIV18_RS03555 | -
L-Lactate Dehydrogenase | L-lactate + NAD+ <-> H+ + NADH + Pyruvate | cytoplasm | 1.1.1.27 | BIV18_RS03900 | -
phosphoenolpyruvate synthase | ATP + H2O + Pyruvate -> AMP + 2 H+ + Phosphoenolpyruvate + phosphate | cytoplasm | 2.7.9.2 | BIV18_RS00115 | -
fructose-1-phosphate kinase | ATP + D-Fructose 1-phosphate -> ADP + D-Fructose 1,6-bisphosphate + H+ | cytoplasm | 2.7.1.56 | BIV18_RS00085 and BIV18_RS00085 | -
Fructose-Bisphosphate Aldolase | D-Fructose 1,6-bisphosphate <-> Dihydroxyacetone phosphate + Glyceraldehyde 3-phosphate | cytoplasm | 4.1.2.13 | BIV18_RS08000 | -
Triose-Phosphate Isomerase | Dihydroxyacetone phosphate <-> Glyceraldehyde 3-phosphate | cytoplasm | 5.3.1.1 | BIV18_RS08970 | -
Glyceraldehyde-3-Phosphate Dehydrogenase | Glyceraldehyde 3-phosphate + NAD+ + phosphate <-> 3-Phospho-D-glyceroyl phosphate + H+ + NADH | cytoplasm | 1.2.1.12, 1.2.1.59 | BIV18_RS07105 | -
Phosphoglycerate Kinase | 3-Phospho-D-glycerate + ATP <-> 3-Phospho-D-glyceroyl phosphate + ADP | cytoplasm | 2.7.2.3 | BIV18_RS08965 | -
Fructose-Bisphosphatase | D-Fructose 1,6-bisphosphate + H2O -> D-Fructose 6-phosphate + phosphate | cytoplasm | 3.1.3.11 | BIV18_RS01185 | -
Phosphofructokinase | ATP + D-Fructose 6-phosphate -> ADP + D-Fructose 1,6-bisphosphate + H+ | cytoplasm | 2.7.1.11 | BIV18_RS03560 | -
Phosphofructokinase | ATP + D-Tagatose 6-phosphate -> ADP + H+ + D-Tagatose 1,6-biphosphate | cytoplasm | 2.7.1.11 | (BIV18_RS00085 and BIV18_RS00085) or BIV18_RS03560 | -
Phosphoglycerate Mutase | D-Glycerate 2-phosphate <-> 3-Phospho-D-glycerate | cytoplasm | 5.4.2.1, 5.4.2.11, 5.4.2.12 | BIV18_RS08975 | -
Phosphoglucomutase | D-Glucose 1-phosphate <-> D-Glucose 6-phosphate | cytoplasm | 5.4.2.2, 5.4.2.5, 5.4.2.8 | - | -

Subsystem: Glycolysis/gluconeogenesis